Carnitine biosynthesis in Apiotrichum porosum

Class: Amine and polyamine biosynthesis. Proteins placed by automatic annotation (unreviewed entries).

Other members. Genes: EHS24_001832 (A0A427XJ36)
